Pathway: Sulfur relay system - Delftia lacustris
KEGG pathway dla04122
Organism: Delftia lacustris (Prokaryotes > Bacteria > Betaproteobacteria > Delftia)
The steps and any description are KEGG's general ones. This genome's genes are matched to them by orthology.
Class: Genetic Information Processing > Folding, sorting and degradation

Interactions and regulation (reference wiring, genes placed by orthology)
* Key: -> activation, -| inhibition, => induced expression, =| repressed expression, --- binding, -+- dissociation, ..> indirect effect, -/- lost interaction, ... state change.
* I6G47_04135 [iscS] -> I6G47_11395 [TST]/I6G47_13020 [TST]/I6G47_30280 [TST]
* I6G47_04135 [iscS] -> I6G47_13125 [tusA]
* moaD --- I6G47_15225 [moeB]
* moaD -> moaE
* I6G47_04135 [iscS] -> I6G47_15225 [moeB]

Genes
* I6G47_04135: IscS subfamily cysteine desulfurase [K04487; EC 2.8.1.7]
* I6G47_11395: sulfurtransferase [K01011; EC 2.8.1.1, 2.8.1.2]
* I6G47_13020: sulfurtransferase [K01011; EC 2.8.1.1, 2.8.1.2]
* I6G47_30280: sulfurtransferase [K01011; EC 2.8.1.1, 2.8.1.2]
* I6G47_13125: sulfurtransferase TusA family protein [K04085; EC 2.8.1.-]
* mnmA (I6G47_20625): tRNA 2-thiouridine(34) synthase MnmA [K00566; EC 2.8.1.13]
* moaE (I6G47_29970): molybdopterin synthase catalytic subunit MoaE [K03635; EC 2.8.1.12]
* moaA (I6G47_31655): GTP 3',8-cyclase MoaA [K03639; EC 4.1.99.22]
* moaD (I6G47_29945): molybdopterin converting factor subunit 1 [K03636]
* I6G47_15225: HesA/MoeB/ThiF family protein [K21029; EC 2.7.7.80]
* moaC (I6G47_20315): cyclic pyranopterin monophosphate synthase MoaC [K03637; EC 4.6.1.17]
* mog (I6G47_12540): molybdopterin adenylyltransferase [K03831; EC 2.7.7.75]
* thiS (I6G47_07165): sulfur carrier protein ThiS [K03154]
